Chromatin organisation > post-translational histone modification > histone acetylation > NuA4 histone acetyltransferase complex > assembly platform > assembly platform component TRA1
Malus domestica, MapMan bin assignment (PLAZA 5.0)

Identifier: 12.3.1.1.2.2
Parent bin: Chromatin organisation > post-translational histone modification > histone acetylation > NuA4 histone acetyltransferase complex > assembly platform

Genes assigned to this bin (2):
- MD15G1245900
- MD02G1132600
